Organism: Phyllostachys edulis
Source: MapMan bin assignment (PLAZA 5.0)

N-acetylglucosamine transferase complex (7):
PH02Gene41320, PH02Gene37113, PH02Gene47655, PH02Gene29603, PH02Gene36102, PH02Gene39383, PH02Gene29899

N-acetylglucosaminyl-phosphatidylinositol de-N-acetylase (1):
PH02Gene43755

Mannosyltransferase-I complex (5):
PH02Gene37383, PH02Gene46422, PH02Gene37385, PH02Gene01159, PH02Gene09258

Mannosyltransferase-II (3):
PH02Gene45957, PH02Gene11102, PH02Gene33437

Mannosyltransferase-III (2):
PH02Gene05672, PH02Gene31110

Phosphoethanolamine transferase-I (2):
PH02Gene25989, PH02Gene43287

Phosphoethanolamine transferase-II (2):
PH02Gene20505, PH02Gene00855

Phosphodiesterase (2):
PH02Gene21717, PH02Gene39461

MapMan bin: Protein modification > lipidation > glycophosphatidylinositol (GPI) anchor addition > GPI pre-assembly
Identifier: 18.3.4.1
Parent bin: Protein modification > lipidation > glycophosphatidylinositol (GPI) anchor addition
Child terms with annotated genes: Protein modification > lipidation > glycophosphatidylinositol (GPI) anchor addition > GPI pre-assembly > GPI N-acetylglucosamine transferase complex (7); Protein modification > lipidation > glycophosphatidylinositol (GPI) anchor addition > GPI pre-assembly > N-acetylglucosaminyl-phosphatidylinositol de-N-acetylase (PIG-L) (1); Protein modification > lipidation > glycophosphatidylinositol (GPI) anchor addition > GPI pre-assembly > mannosyltransferase-I complex (5); Protein modification > lipidation > glycophosphatidylinositol (GPI) anchor addition > GPI pre-assembly > mannosyltransferase-II (PIG-V) (3); Protein modification > lipidation > glycophosphatidylinositol (GPI) anchor addition > GPI pre-assembly > mannosyltransferase-III (PIG-B) (2); Protein modification > lipidation > glycophosphatidylinositol (GPI) anchor addition > GPI pre-assembly > phosphoethanolamine transferase-I (PIG-N) (2); Protein modification > lipidation > glycophosphatidylinositol (GPI) anchor addition > GPI pre-assembly > phosphoethanolamine transferase-II (PIG-F) (2); Protein modification > lipidation > glycophosphatidylinositol (GPI) anchor addition > GPI pre-assembly > phosphodiesterase (PIG-O) (2)
